A KEGG organism pathway
Organism: Mercurialis annua (annual mercury) (Eukaryotes > Plants > Eudicots > Spurge family)
Genes are placed on KEGG's reference pathway by orthology. The organism may not use every step.
Only part of this genome's gene assignments is listed here.

Genes
- 126661389: ATPase GET3B-like [K01551; EC 7.3.2.7, 7.3.-.-]
- 126665638: ATPase GET3B-like [K01551; EC 7.3.2.7, 7.3.-.-]
- 126687236: ATPase GET3A [K01551; EC 7.3.2.7, 7.3.-.-]
- 126686375: protein translocase subunit SecA, chloroplastic [K03070; EC 7.4.2.8]
- 126670586: chloroplast processing peptidase [K03100; EC 3.4.21.89]
- 126677534: chloroplast processing peptidase-like [K03100; EC 3.4.21.89]
- 126667142: signal recognition particle subunit SRP19 [K03105]
- 126666912: signal recognition particle subunit SRP54 3-like [K03106; EC 3.6.5.4]
- 126677514: signal recognition particle subunit SRP54, chloroplastic [K03106; EC 3.6.5.4]
- 126680296: signal recognition particle subunit SRP54 2-like isoform X1 [K03106; EC 3.6.5.4]
- 126682150: signal recognition particle subunit SRP54 2 [K03106; EC 3.6.5.4]
- 126673444: signal recognition particle subunit SRP68 [K03107]
- 126655965: signal recognition particle subunit SRP72 [K03108]
- 126685926: signal recognition particle subunit SRP9 [K03109]
- 126686916: fused signal recognition particle receptor [K03110]
- 126671180: sec-independent protein translocase protein TatA [K03116]
- 126673664: sec-independent protein translocase protein TatC [K03118]
- 126682926: protein transport protein Sec61 subunit gamma [K07342]
- 126668763: protein transport protein Sec61 subunit beta [K09481]
- 126654808: luminal-binding protein 5-like [K09490; EC 5.6.1.10]
- 126671448: luminal-binding protein 4-like [K09490; EC 5.6.1.10]
- 126677538: luminal-binding protein 5 [K09490; EC 5.6.1.10]
- 126672079: translocation protein SEC63 [K09540]
- 126665278: mitochondrial inner membrane protease subunit 2 [K09648; EC 3.4.21.-]
- 126655677: signal recognition particle receptor subunit beta [K12272]
- 126673097: translocation protein SEC62 [K12275]
- 126654810: signal peptidase complex subunit 1 [K12946; EC 3.4.-.-]
- 126662206: signal peptidase complex subunit 2 [K12947; EC 3.4.-.-]
- 126653754: uncharacterized protein LOC126653754 [K13280; EC 3.4.21.89]
- 126676628: uncharacterized protein LOC126676628 [K13280; EC 3.4.21.89]
- 126659772: signal recognition particle receptor subunit alpha [K13431]
- 126664575: small glutamine-rich tetratricopeptide repeat-containing protein alpha [K16365]
- 126659494: Golgi to ER traffic protein 4 [K23387]
- 126653844: large proline-rich protein BAG6 [K23390]
- 126665017: SRP-independent targeting protein 2 [K27164]

This pathway is Protein export - Mercurialis annua (annual mercury).
KEGG pathway mean03060
Class: Genetic Information Processing > Folding, sorting and degradation
